Organism: Rattus norvegicus (translated from human by orthology)
Evidence: text mining, prediction, high-throughput screens or automatic expansion of pathway diagrams; not curated as such by hand

Text-mined or predicted regulation:
1. Transcription factors without a cited paper, each regulates transcription of [this gene product]: Egr1, Fos [PAZAR, DoRothEA confidence D]

Target: Adad2
Identifier: F1M8B2